Pentose phosphate pathway in Roseovarius nubinhibens ISM

Class: Carbohydrate degradation. Proteins placed by automatic annotation (unreviewed entries).

Sub-pathway: D-ribose 5-phosphate from D-ribulose 5-phosphate (non-oxidative stage)
Step 1 of 1: ribose-5-phosphate isomerase (EC 5.3.1.6). Genes: rpiA (ISM_12130, A3SMC0)
  aldehydo-D-ribose 5-phosphate = D-ribulose 5-phosphate [RHEA:14657]

Sub-pathway: D-glyceraldehyde 3-phosphate and beta-D-fructose 6-phosphate from D-ribose 5-phosphate and D-xylulose 5-phosphate (non-oxidative stage)
Step 2 of 3: transaldolase (EC 2.2.1.2). Genes: tal (ISM_03480, A3SIY8)
  D-sedoheptulose 7-phosphate + D-glyceraldehyde 3-phosphate = D-erythrose 4-phosphate + beta-D-fructose 6-phosphate [RHEA:17053]

Sub-pathway: D-ribulose 5-phosphate from D-glucose 6-phosphate (oxidative stage)
Step 1 of 3: glucose-6-phosphate dehydrogenase (NADP(+)) (EC 1.1.1.49); glucose-6-phosphate dehydrogenase [NAD(P)(+)] (EC 1.1.1.363). Genes: zwf (ISM_16500, A3SPU4)
  D-glucose 6-phosphate + NADP(+) = 6-phospho-D-glucono-1,5-lactone + NADPH + H(+) [RHEA:15841]
Step 2 of 3: 6-phosphogluconolactonase (EC 3.1.1.31). Genes: pgl (ISM_16495, A3SPU3)
  6-phospho-D-glucono-1,5-lactone + H2O = 6-phospho-D-gluconate + H(+) [RHEA:12556]
Step 3 of 3: phosphogluconate dehydrogenase (NADP(+)-dependent, decarboxylating) (EC 1.1.1.44). Genes: ISM_11610 (A3SRK9)
  6-phospho-D-gluconate + NADP(+) = D-ribulose 5-phosphate + CO2 + NADPH [RHEA:10116]
